Organism: Homo sapiens

Components:
RAC2 (Ras-related C3 botulinum toxin substrate 2, UniProt P15153)
DOCK1 (Dedicator of cytokinesis protein 1, UniProt Q14185)
DOCK4 (Dedicator of cytokinesis protein 4, UniProt Q8N1I0)
ELMO1 (Engulfment and cell motility protein 1, UniProt Q92556)
DOCK2 (Dedicator of cytokinesis protein 2, UniProt Q92608)
ELMO3 (Engulfment and cell motility protein 3, UniProt Q96BJ8)
ELMO2 (Engulfment and cell motility protein 2, UniProt Q96JJ3)

hu.MAP: huMAP3_00089.1
Evidence: machine learning method evidence used in automatic assertion (ECO:0008004)

Complex: Predicted complex DOCK1-DOCK2-DOCK4-ELMO1 and others
Complex Portal accession: CPX-23475